A KEGG organism pathway
Organism: Corynebacterium sphenisci (Prokaryotes > Bacteria > Actinomycetota > Corynebacterium)
Projected from a reference pathway through KEGG orthologs, so not all of it need apply to this organism.

## Reaction sequence 1
Step 1: Acetyl-[acyl-carrier protein] + Malonyl-[acyl-carrier protein] => Acetoacetyl-[acp]. Acetyl-[acyl-carrier protein] + Malonyl-[acyl-carrier protein] <=> Acetoacetyl-[acp] + CO2 + Acyl-carrier protein (R04355, EC 2.3.1.-). Catalysed by fatty acid synthase, bacteria type: CSPHI_03040.
Step 2: Acetoacetyl-[acp] <=> (3R)-3-Hydroxybutanoyl-[acyl-carrier protein]. (3R)-3-Hydroxybutanoyl-[acyl-carrier protein] + NADP+ <=> Acetoacetyl-[acp] + NADPH + H+ (R04533, EC 1.1.1.100, 2.3.1.-). Catalysed by 3-oxoacyl-[acyl-carrier protein] reductase: CSPHI_10195; fatty acid synthase, bacteria type: CSPHI_03040.
Step 3: (3R)-3-Hydroxybutanoyl-[acyl-carrier protein] <=> But-2-enoyl-[acyl-carrier protein]. (3R)-3-Hydroxybutanoyl-[acyl-carrier protein] <=> But-2-enoyl-[acyl-carrier protein] + H2O (R04428, EC 2.3.1.-). Catalysed by fatty acid synthase, bacteria type: CSPHI_03040.
Step 4: But-2-enoyl-[acyl-carrier protein] <=> Butyryl-[acp]. Butyryl-[acp] + NAD+ <=> But-2-enoyl-[acyl-carrier protein] + NADH + H+ (R04429, EC 2.3.1.-). Catalysed by fatty acid synthase, bacteria type: CSPHI_03040.
Step 5: Butyryl-[acp] + Malonyl-[acyl-carrier protein] => 3-Oxohexanoyl-[acp]. Butyryl-[acp] + Malonyl-[acyl-carrier protein] <=> 3-Oxohexanoyl-[acp] + CO2 + Acyl-carrier protein (R04952, EC 2.3.1.-). Catalysed by fatty acid synthase, bacteria type: CSPHI_03040.
Step 6: 3-Oxohexanoyl-[acp] <=> (3R)-3-Hydroxyhexanoyl-[acyl-carrier protein]. (3R)-3-Hydroxyhexanoyl-[acyl-carrier protein] + NADP+ <=> 3-Oxohexanoyl-[acp] + NADPH + H+ (R04953, EC 1.1.1.100, 2.3.1.-). Catalysed by 3-oxoacyl-[acyl-carrier protein] reductase: CSPHI_10195; fatty acid synthase, bacteria type: CSPHI_03040.
Step 7: (3R)-3-Hydroxyhexanoyl-[acyl-carrier protein] <=> trans-Hex-2-enoyl-[acp]. (3R)-3-Hydroxyhexanoyl-[acyl-carrier protein] <=> trans-Hex-2-enoyl-[acp] + H2O (R04954, EC 2.3.1.-). Catalysed by fatty acid synthase, bacteria type: CSPHI_03040.
Step 8: trans-Hex-2-enoyl-[acp] <=> Hexanoyl-[acp]. Hexanoyl-[acp] + NAD+ <=> trans-Hex-2-enoyl-[acp] + NADH + H+ (R04955, EC 2.3.1.-). Catalysed by fatty acid synthase, bacteria type: CSPHI_03040.
Step 9: Hexanoyl-[acp] + Malonyl-[acyl-carrier protein] => 3-Oxooctanoyl-[acp]. Hexanoyl-[acp] + Malonyl-[acyl-carrier protein] <=> 3-Oxooctanoyl-[acp] + CO2 + Acyl-carrier protein (R04957, EC 2.3.1.-). Catalysed by fatty acid synthase, bacteria type: CSPHI_03040.
Step 10: 3-Oxooctanoyl-[acp] <=> (3R)-3-Hydroxyoctanoyl-[acyl-carrier protein]. (3R)-3-Hydroxyoctanoyl-[acyl-carrier protein] + NADP+ <=> 3-Oxooctanoyl-[acp] + NADPH + H+ (R04536, EC 1.1.1.100, 2.3.1.-). Catalysed by 3-oxoacyl-[acyl-carrier protein] reductase: CSPHI_10195; fatty acid synthase, bacteria type: CSPHI_03040.
Step 11: (3R)-3-Hydroxyoctanoyl-[acyl-carrier protein] <=> trans-Oct-2-enoyl-[acp]. (3R)-3-Hydroxyoctanoyl-[acyl-carrier protein] <=> trans-Oct-2-enoyl-[acp] + H2O (R04537, EC 2.3.1.-). Catalysed by fatty acid synthase, bacteria type: CSPHI_03040.
Step 12: trans-Oct-2-enoyl-[acp] <=> Octanoyl-[acp]. Octanoyl-[acp] + NAD+ <=> trans-Oct-2-enoyl-[acp] + NADH + H+ (R04958, EC 2.3.1.-). Catalysed by fatty acid synthase, bacteria type: CSPHI_03040.
Step 13: Octanoyl-[acp] + Malonyl-[acyl-carrier protein] => 3-Oxodecanoyl-[acp]. Octanoyl-[acp] + Malonyl-[acyl-carrier protein] <=> 3-Oxodecanoyl-[acp] + CO2 + Acyl-carrier protein (R04960, EC 2.3.1.-). Catalysed by fatty acid synthase, bacteria type: CSPHI_03040.
Step 14: 3-Oxodecanoyl-[acp] <=> (3R)-3-Hydroxydecanoyl-[acyl-carrier protein]. (3R)-3-Hydroxydecanoyl-[acyl-carrier protein] + NADP+ <=> 3-Oxodecanoyl-[acp] + NADPH (R04534, EC 1.1.1.100, 2.3.1.-). Catalysed by 3-oxoacyl-[acyl-carrier protein] reductase: CSPHI_10195; fatty acid synthase, bacteria type: CSPHI_03040.
Step 15: (3R)-3-Hydroxydecanoyl-[acyl-carrier protein] <=> trans-Dec-2-enoyl-[acp]. (3R)-3-Hydroxydecanoyl-[acyl-carrier protein] <=> trans-Dec-2-enoyl-[acp] + H2O (R04535, EC 2.3.1.-). Catalysed by fatty acid synthase, bacteria type: CSPHI_03040.
Step 16: trans-Dec-2-enoyl-[acp] <=> Decanoyl-[acp]. Decanoyl-[acp] + NAD+ <=> trans-Dec-2-enoyl-[acp] + NADH + H+ (R04961, EC 2.3.1.-). Catalysed by fatty acid synthase, bacteria type: CSPHI_03040.
Step 17: Decanoyl-[acp] + Malonyl-[acyl-carrier protein] => 3-Oxododecanoyl-[acp]. Decanoyl-[acp] + Malonyl-[acyl-carrier protein] <=> 3-Oxododecanoyl-[acp] + CO2 + Acyl-carrier protein (R04963, EC 2.3.1.-). Catalysed by fatty acid synthase, bacteria type: CSPHI_03040.
Step 18: 3-Oxododecanoyl-[acp] <=> (3R)-3-Hydroxydodecanoyl-[acyl-carrier protein]. (3R)-3-Hydroxydodecanoyl-[acyl-carrier protein] + NADP+ <=> 3-Oxododecanoyl-[acp] + NADPH + H+ (R04964, EC 1.1.1.100, 2.3.1.-). Catalysed by 3-oxoacyl-[acyl-carrier protein] reductase: CSPHI_10195; fatty acid synthase, bacteria type: CSPHI_03040.
Step 19: (3R)-3-Hydroxydodecanoyl-[acyl-carrier protein] <=> trans-Dodec-2-enoyl-[acp]. (3R)-3-Hydroxydodecanoyl-[acyl-carrier protein] <=> trans-Dodec-2-enoyl-[acp] + H2O (R04965, EC 2.3.1.-). Catalysed by fatty acid synthase, bacteria type: CSPHI_03040.
Step 20: trans-Dodec-2-enoyl-[acp] <=> Dodecanoyl-[acyl-carrier protein]. Dodecanoyl-[acyl-carrier protein] + NAD+ <=> trans-Dodec-2-enoyl-[acp] + NADH + H+ (R04724, EC 2.3.1.-). Catalysed by fatty acid synthase, bacteria type: CSPHI_03040.
Step 21: Dodecanoyl-[acyl-carrier protein] + Malonyl-[acyl-carrier protein] => 3-Oxotetradecanoyl-[acp]. Dodecanoyl-[acyl-carrier protein] + Malonyl-[acyl-carrier protein] <=> 3-Oxotetradecanoyl-[acp] + CO2 + Acyl-carrier protein (R04726, EC 2.3.1.-). Catalysed by fatty acid synthase, bacteria type: CSPHI_03040.
Step 22: 3-Oxotetradecanoyl-[acp] <=> (3R)-3-Hydroxytetradecanoyl-[acyl-carrier protein]. (3R)-3-Hydroxytetradecanoyl-[acyl-carrier protein] + NADP+ <=> 3-Oxotetradecanoyl-[acp] + NADPH + H+ (R04566, EC 1.1.1.100, 2.3.1.-). Catalysed by 3-oxoacyl-[acyl-carrier protein] reductase: CSPHI_10195; fatty acid synthase, bacteria type: CSPHI_03040.
Step 23: (3R)-3-Hydroxytetradecanoyl-[acyl-carrier protein] <=> trans-Tetradec-2-enoyl-[acp]. (3R)-3-Hydroxytetradecanoyl-[acyl-carrier protein] <=> trans-Tetradec-2-enoyl-[acp] + H2O (R04568, EC 2.3.1.-). Catalysed by fatty acid synthase, bacteria type: CSPHI_03040.
Step 24: trans-Tetradec-2-enoyl-[acp] <=> Tetradecanoyl-[acp]. Tetradecanoyl-[acp] + NAD+ <=> trans-Tetradec-2-enoyl-[acp] + NADH + H+ (R04966, EC 2.3.1.-). Catalysed by fatty acid synthase, bacteria type: CSPHI_03040.
Step 25: Tetradecanoyl-[acp] + Malonyl-[acyl-carrier protein] => 3-Oxohexadecanoyl-[acp]. Tetradecanoyl-[acp] + Malonyl-[acyl-carrier protein] <=> 3-Oxohexadecanoyl-[acp] + CO2 + Acyl-carrier protein (R04968, EC 2.3.1.-). Catalysed by fatty acid synthase, bacteria type: CSPHI_03040.
Step 26: 3-Oxohexadecanoyl-[acp] <=> (3R)-3-Hydroxypalmitoyl-[acyl-carrier protein]. (3R)-3-Hydroxypalmitoyl-[acyl-carrier protein] + NADP+ <=> 3-Oxohexadecanoyl-[acp] + NADPH + H+ (R04543, EC 1.1.1.100, 2.3.1.-). Catalysed by 3-oxoacyl-[acyl-carrier protein] reductase: CSPHI_10195; fatty acid synthase, bacteria type: CSPHI_03040.
Step 27: (3R)-3-Hydroxypalmitoyl-[acyl-carrier protein] <=> trans-Hexadec-2-enoyl-[acp]. (3R)-3-Hydroxypalmitoyl-[acyl-carrier protein] <=> trans-Hexadec-2-enoyl-[acp] + H2O (R04544, EC 2.3.1.-). Catalysed by fatty acid synthase, bacteria type: CSPHI_03040.
Step 28: trans-Hexadec-2-enoyl-[acp] <=> Hexadecanoyl-[acp]. Hexadecanoyl-[acp] + NAD+ <=> trans-Hexadec-2-enoyl-[acp] + NADH + H+ (R04969, EC 2.3.1.-). Catalysed by fatty acid synthase, bacteria type: CSPHI_03040.

## Reaction sequence 2
Step 1: Acetyl-CoA <=> Malonyl-CoA. ATP + Acetyl-CoA + HCO3- <=> ADP + Orthophosphate + Malonyl-CoA (R00742, EC 6.4.1.2). Catalysed by acetyl-CoA/propionyl-CoA/long-chain acyl-CoA carboxylase, biotin carboxylase, biotin carboxyl carrier protein: CSPHI_09655.
Step 2: Malonyl-CoA => Malonyl-[acyl-carrier protein]. Malonyl-CoA + Acyl-carrier protein <=> CoA + Malonyl-[acyl-carrier protein] (R01626, EC 2.3.1.-). Catalysed by fatty acid synthase, bacteria type: CSPHI_03040.
Step 3: From the substrate of step 1: Acetyl-CoA => Acetyl-[acyl-carrier protein]. Acetyl-CoA + Acyl-carrier protein <=> CoA + Acetyl-[acyl-carrier protein] (R01624, EC 2.3.1.-). Catalysed by fatty acid synthase, bacteria type: CSPHI_03040.
Step 4: Acetyl-[acyl-carrier protein] + Malonyl-[acyl-carrier protein] => Acetoacetyl-[acp]. Reaction R04355 (CSPHI_03040), as in step 1 of reaction sequence 1.

## Further reactions
  Hexadecanoic acid => Palmitoyl-CoA. ATP + Hexadecanoic acid + CoA <=> AMP + Palmitoyl-CoA + Diphosphate (R01280, EC 6.2.1.3). Catalysed by long-chain-fatty-acid---CoA ligase: CSPHI_01085, CSPHI_08635, CSPHI_09145, CSPHI_09150.
  3-Oxoacyl-[acyl-carrier protein] <=> (3R)-3-Hydroxyacyl-[acyl-carrier protein]. (3R)-3-Hydroxyacyl-[acyl-carrier protein] + NADP+ <=> 3-Oxoacyl-[acyl-carrier protein] + NADPH + H+ (R02767, EC 1.1.1.100). Catalysed by 3-oxoacyl-[acyl-carrier protein] reductase: CSPHI_10195.
  Hexadecanoyl-[acp] + Malonyl-[acyl-carrier protein] => 3-Oxostearoyl-[acp]. Hexadecanoyl-[acp] + Malonyl-[acyl-carrier protein] <=> 3-Oxostearoyl-[acp] + Acyl-carrier protein + CO2 (R07762, EC 2.3.1.-). Catalysed by fatty acid synthase, bacteria type: CSPHI_03040.
  3-Oxostearoyl-[acp] <=> (3R)-3-Hydroxyoctadecanoyl-[acyl-carrier protein]. 3-Oxostearoyl-[acp] + NADPH + H+ <=> (3R)-3-Hydroxyoctadecanoyl-[acyl-carrier protein] + NADP+ (R07763, EC 1.1.1.100, 2.3.1.-). Catalysed by 3-oxoacyl-[acyl-carrier protein] reductase: CSPHI_10195; fatty acid synthase, bacteria type: CSPHI_03040.
  (3R)-3-Hydroxyoctadecanoyl-[acyl-carrier protein] <=> (2E)-Octadecenoyl-[acp]. (3R)-3-Hydroxyoctadecanoyl-[acyl-carrier protein] <=> (2E)-Octadecenoyl-[acp] + H2O (R07764, EC 2.3.1.-). Catalysed by fatty acid synthase, bacteria type: CSPHI_03040.
  (2E)-Octadecenoyl-[acp] <=> Octadecanoyl-[acyl-carrier protein]. (2E)-Octadecenoyl-[acp] + NADH + H+ <=> Octadecanoyl-[acyl-carrier protein] + NAD+ (R07765, EC 2.3.1.-). Catalysed by fatty acid synthase, bacteria type: CSPHI_03040.
  Hexadecanoyl-[acp] => Palmitoyl-CoA. Hexadecanoyl-[acp] + CoA <=> Palmitoyl-CoA + Acyl-carrier protein (R10700, EC 2.3.1.-). Catalysed by fatty acid synthase, bacteria type: CSPHI_03040.
  Long-chain fatty acid => Long-chain acyl-CoA. ATP + Long-chain fatty acid + CoA <=> AMP + Diphosphate + Long-chain acyl-CoA (R00390, EC 6.2.1.3). Catalysed by long-chain-fatty-acid---CoA ligase: CSPHI_01085, CSPHI_08635, CSPHI_09145, CSPHI_09150.
  Malonyl-CoA + Acetyl-CoA => Long-chain acyl-CoA. Acetyl-CoA + n Malonyl-CoA + n NADPH + n NADH + 2n H+ <=> Long-chain acyl-CoA + n CoA + n CO2 + n NADP+ + n NAD+ + n H2O (R12328, EC 2.3.1.-). Catalysed by fatty acid synthase, bacteria type: CSPHI_03040.

## Other genes on the map
  CSPHI_08285: hypothetical protein [K02078]

This pathway is Fatty acid biosynthesis - Corynebacterium sphenisci.
KEGG pathway csph00061
Class: Metabolism > Lipid metabolism

## Modules complete in this genome
  beta-Oxidation, acyl-CoA synthesis (M00086)
  Fatty acid biosynthesis, elongation (M00083)
